Rsa1.0_00117.1_g00009.1 targets
Raphanus sativus, PlantRegMap

Method: promoter motif matches that lie in conserved elements or pass the FunTFBS conservation filter

Targets with a functional binding site (FunTFBS) (477):
Rsa1.0_00163.1_g00014.1, Rsa1.0_05837.1_g00001.1, Rsa1.0_03028.1_g00002.1, Rsa1.0_00042.1_g00033.1, Rsa1.0_00082.1_g00006.1, Rsa1.0_00473.1_g00011.1, Rsa1.0_00380.1_g00023.1, Rsa1.0_00127.1_g00017.1, Rsa1.0_05393.1_g00002.1, Rsa1.0_00015.1_g00022.1, Rsa1.0_01509.1_g00007.1, Rsa1.0_00623.1_g00010.1, Rsa1.0_03055.1_g00002.1, Rsa1.0_00216.1_g00010.1, Rsa1.0_00091.1_g00025.1, Rsa1.0_00576.1_g00017.1, Rsa1.0_01924.1_g00001.1, Rsa1.0_04999.1_g00001.1, Rsa1.0_00244.1_g00015.1, Rsa1.0_00121.1_g00034.1, Rsa1.0_00221.1_g00018.1, Rsa1.0_01489.1_g00005.1, Rsa1.0_00387.1_g00014.1, Rsa1.0_04816.1_g00003.1, Rsa1.0_01768.1_g00008.1,
Rsa1.0_02359.1_g00006.1, Rsa1.0_00337.1_g00004.1, Rsa1.0_04449.1_g00001.1, Rsa1.0_01387.1_g00010.1, Rsa1.0_00216.1_g00009.1, Rsa1.0_02929.1_g00007.1, Rsa1.0_00380.1_g00021.1, Rsa1.0_06065.1_g00001.1, Rsa1.0_02130.1_g00008.1, Rsa1.0_04556.1_g00002.1, Rsa1.0_04405.1_g00002.1, Rsa1.0_00676.1_g00003.1, Rsa1.0_01941.1_g00003.1, Rsa1.0_02046.1_g00009.1, Rsa1.0_00046.1_g00030.1, Rsa1.0_02648.1_g00005.1, Rsa1.0_00250.1_g00017.1, Rsa1.0_04482.1_g00003.1, Rsa1.0_04005.1_g00003.1, Rsa1.0_06551.1_g00001.1, Rsa1.0_00009.1_g00015.1, Rsa1.0_01182.1_g00005.1, Rsa1.0_03540.1_g00001.1, Rsa1.0_03878.1_g00006.1, Rsa1.0_00305.1_g00025.1,
Rsa1.0_01965.1_g00005.1, Rsa1.0_00978.1_g00006.1, Rsa1.0_00363.1_g00006.1, Rsa1.0_00851.1_g00010.1, Rsa1.0_00025.1_g00046.1, Rsa1.0_02570.1_g00001.1, Rsa1.0_00751.1_g00006.1, Rsa1.0_04954.1_g00001.1, Rsa1.0_03713.1_g00003.1, Rsa1.0_00004.1_g00018.1, Rsa1.0_02347.1_g00003.1, Rsa1.0_00212.1_g00024.1, Rsa1.0_02719.1_g00003.1, Rsa1.0_00010.1_g00005.1, Rsa1.0_00354.1_g00019.1, Rsa1.0_01067.1_g00001.1, Rsa1.0_00104.1_g00038.1, Rsa1.0_02239.1_g00007.1, Rsa1.0_00080.1_g00026.1, Rsa1.0_00092.1_g00070.1, Rsa1.0_00131.1_g00017.1, Rsa1.0_00419.1_g00009.1, Rsa1.0_03190.1_g00004.1, Rsa1.0_01753.1_g00009.1, Rsa1.0_00157.1_g00040.1,
Rsa1.0_00341.1_g00030.1, Rsa1.0_00032.1_g00006.1, Rsa1.0_02529.1_g00006.1, Rsa1.0_04405.1_g00003.1, Rsa1.0_00661.1_g00002.1, Rsa1.0_00251.1_g00017.1, Rsa1.0_00028.1_g00026.1, Rsa1.0_05293.1_g00006.1, Rsa1.0_00977.1_g00010.1, Rsa1.0_04995.1_g00001.1, Rsa1.0_04080.1_g00002.1, Rsa1.0_00578.1_g00002.1, Rsa1.0_00363.1_g00001.1, Rsa1.0_00093.1_g00033.1, Rsa1.0_00972.1_g00010.1, Rsa1.0_00019.1_g00053.1, Rsa1.0_04116.1_g00001.1, Rsa1.0_02432.1_g00005.1, Rsa1.0_05013.1_g00002.1, Rsa1.0_00179.1_g00054.1, Rsa1.0_07996.1_g00003.1, Rsa1.0_01957.1_g00008.1, Rsa1.0_00635.1_g00009.1, Rsa1.0_00807.1_g00002.1, Rsa1.0_00008.1_g00011.1,
Rsa1.0_00784.1_g00006.1, Rsa1.0_00384.1_g00004.1, Rsa1.0_00454.1_g00012.1, Rsa1.0_01063.1_g00008.1, Rsa1.0_03341.1_g00002.1, Rsa1.0_02358.1_g00003.1, Rsa1.0_00635.1_g00006.1, Rsa1.0_02721.1_g00001.1, Rsa1.0_02858.1_g00007.1, Rsa1.0_00036.1_g00033.1, Rsa1.0_06092.1_g00004.1, Rsa1.0_01387.1_g00009.1, Rsa1.0_00644.1_g00006.1, Rsa1.0_06141.1_g00003.1, Rsa1.0_00010.1_g00010.1, Rsa1.0_00936.1_g00011.1, Rsa1.0_00525.1_g00020.1, Rsa1.0_00675.1_g00004.1, Rsa1.0_03566.1_g00003.1, Rsa1.0_02586.1_g00004.1, Rsa1.0_02241.1_g00003.1, Rsa1.0_02358.1_g00004.1, Rsa1.0_00104.1_g00050.1, Rsa1.0_01046.1_g00005.1, Rsa1.0_05749.1_g00003.1,
Rsa1.0_00026.1_g00041.1, Rsa1.0_06113.1_g00002.1, Rsa1.0_00299.1_g00008.1, Rsa1.0_00389.1_g00017.1, Rsa1.0_02655.1_g00005.1, Rsa1.0_03562.1_g00003.1, Rsa1.0_02807.1_g00007.1, Rsa1.0_01732.1_g00006.1, Rsa1.0_01104.1_g00005.1, Rsa1.0_03393.1_g00004.1, Rsa1.0_02888.1_g00006.1, Rsa1.0_00320.1_g00001.1, Rsa1.0_04282.1_g00005.1, Rsa1.0_02722.1_g00004.1, Rsa1.0_00240.1_g00003.1, Rsa1.0_01789.1_g00007.1, Rsa1.0_00678.1_g00018.1, Rsa1.0_01772.1_g00003.1, Rsa1.0_02520.1_g00002.1, Rsa1.0_00047.1_g00032.1, Rsa1.0_04863.1_g00003.1, Rsa1.0_01585.1_g00005.1, Rsa1.0_02041.1_g00005.1, Rsa1.0_00837.1_g00011.1, Rsa1.0_00171.1_g00010.1,
Rsa1.0_00429.1_g00007.1, Rsa1.0_00570.1_g00017.1, Rsa1.0_00195.1_g00029.1, Rsa1.0_00125.1_g00015.1, Rsa1.0_04161.1_g00003.1, Rsa1.0_00013.1_g00041.1, Rsa1.0_00087.1_g00095.1, Rsa1.0_04651.1_g00002.1, Rsa1.0_00890.1_g00010.1, Rsa1.0_02079.1_g00009.1, Rsa1.0_00426.1_g00015.1, Rsa1.0_00382.1_g00030.1, Rsa1.0_00008.1_g00063.1, Rsa1.0_00483.1_g00009.1, Rsa1.0_00176.1_g00025.1, Rsa1.0_00251.1_g00042.1, Rsa1.0_01204.1_g00002.1, Rsa1.0_02807.1_g00008.1, Rsa1.0_00336.1_g00043.1, Rsa1.0_04387.1_g00002.1, Rsa1.0_00470.1_g00010.1, Rsa1.0_00416.1_g00004.1, Rsa1.0_00111.1_g00011.1, Rsa1.0_01292.1_g00006.1, Rsa1.0_00087.1_g00094.1,
Rsa1.0_00322.1_g00001.1, Rsa1.0_02226.1_g00001.1, Rsa1.0_03098.1_g00003.1, Rsa1.0_01153.1_g00004.1, Rsa1.0_00403.1_g00008.1, Rsa1.0_01867.1_g00008.1, Rsa1.0_00036.1_g00034.1, Rsa1.0_01662.1_g00008.1, Rsa1.0_00038.1_g00038.1, Rsa1.0_01076.1_g00010.1, Rsa1.0_01232.1_g00006.1, Rsa1.0_00324.1_g00004.1, Rsa1.0_00476.1_g00010.1, Rsa1.0_00251.1_g00020.1, Rsa1.0_02140.1_g00002.1, Rsa1.0_00047.1_g00033.1, Rsa1.0_00196.1_g00003.1, Rsa1.0_05506.1_g00002.1, Rsa1.0_02853.1_g00007.1, Rsa1.0_00120.1_g00022.1, Rsa1.0_00019.1_g00026.1, Rsa1.0_00101.1_g00049.1, Rsa1.0_00269.1_g00015.1, Rsa1.0_01454.1_g00008.1, Rsa1.0_00271.1_g00011.1,
Rsa1.0_00084.1_g00013.1, Rsa1.0_05699.1_g00001.1, Rsa1.0_00087.1_g00063.1, Rsa1.0_03463.1_g00005.1, Rsa1.0_00193.1_g00016.1, Rsa1.0_01803.1_g00012.1, Rsa1.0_00245.1_g00016.1, Rsa1.0_06784.1_g00002.1, Rsa1.0_00936.1_g00007.1, Rsa1.0_00015.1_g00082.1, Rsa1.0_00067.1_g00028.1, Rsa1.0_00237.1_g00012.1, Rsa1.0_00168.1_g00011.1, Rsa1.0_01237.1_g00003.1, Rsa1.0_00826.1_g00010.1, Rsa1.0_07025.1_g00001.1, Rsa1.0_08048.1_g00003.1, Rsa1.0_00586.1_g00006.1, Rsa1.0_00380.1_g00018.1, Rsa1.0_01933.1_g00001.1, Rsa1.0_03019.1_g00003.1, Rsa1.0_00542.1_g00017.1, Rsa1.0_00226.1_g00015.1, Rsa1.0_01878.1_g00005.1, Rsa1.0_02079.1_g00010.1,
Rsa1.0_01171.1_g00002.1, Rsa1.0_00202.1_g00014.1, Rsa1.0_02139.1_g00003.1, Rsa1.0_00383.1_g00026.1, Rsa1.0_06343.1_g00002.1, Rsa1.0_00361.1_g00011.1, Rsa1.0_06566.1_g00002.1, Rsa1.0_01859.1_g00002.1, Rsa1.0_01546.1_g00005.1, Rsa1.0_00104.1_g00039.1, Rsa1.0_02068.1_g00011.1, Rsa1.0_00009.1_g00016.1, Rsa1.0_05189.1_g00001.1, Rsa1.0_00190.1_g00017.1, Rsa1.0_04556.1_g00001.1, Rsa1.0_00333.1_g00016.1, Rsa1.0_01540.1_g00012.1, Rsa1.0_00344.1_g00018.1, Rsa1.0_00077.1_g00012.1, Rsa1.0_00190.1_g00022.1, Rsa1.0_00040.1_g00020.1, Rsa1.0_01537.1_g00007.1, Rsa1.0_03280.1_g00008.1, Rsa1.0_02300.1_g00004.1, Rsa1.0_07996.1_g00004.1,
Rsa1.0_01867.1_g00007.1, Rsa1.0_00008.1_g00031.1, Rsa1.0_02412.1_g00002.1, Rsa1.0_00016.1_g00003.1, Rsa1.0_01569.1_g00002.1, Rsa1.0_00252.1_g00020.1, Rsa1.0_01634.1_g00012.1, Rsa1.0_04111.1_g00004.1, Rsa1.0_04811.1_g00001.1, Rsa1.0_01322.1_g00003.1, Rsa1.0_04098.1_g00002.1, Rsa1.0_01904.1_g00007.1, Rsa1.0_00075.1_g00001.1, Rsa1.0_01001.1_g00009.1, Rsa1.0_00009.1_g00041.1, Rsa1.0_04411.1_g00007.1, Rsa1.0_05396.1_g00002.1, Rsa1.0_00890.1_g00016.1, Rsa1.0_00577.1_g00021.1, Rsa1.0_00114.1_g00011.1, Rsa1.0_06013.1_g00002.1, Rsa1.0_02494.1_g00006.1, Rsa1.0_02754.1_g00003.1, Rsa1.0_00127.1_g00016.1, Rsa1.0_00456.1_g00006.1,
Rsa1.0_00360.1_g00018.1, Rsa1.0_02041.1_g00004.1, Rsa1.0_05544.1_g00003.1, Rsa1.0_01505.1_g00010.1, Rsa1.0_01413.1_g00002.1, Rsa1.0_05122.1_g00005.1, Rsa1.0_02867.1_g00005.1, Rsa1.0_00087.1_g00062.1, Rsa1.0_00042.1_g00032.1, Rsa1.0_02873.1_g00002.1, Rsa1.0_01639.1_g00004.1, Rsa1.0_00812.1_g00007.1, Rsa1.0_00040.1_g00063.1, Rsa1.0_00248.1_g00018.1, Rsa1.0_00129.1_g00024.1, Rsa1.0_00101.1_g00048.1, Rsa1.0_05319.1_g00001.1, Rsa1.0_00346.1_g00015.1, Rsa1.0_01001.1_g00006.1, Rsa1.0_00067.1_g00046.1, Rsa1.0_03141.1_g00004.1, Rsa1.0_01348.1_g00002.1, Rsa1.0_00201.1_g00021.1, Rsa1.0_02774.1_g00007.1, Rsa1.0_00016.1_g00095.1,
Rsa1.0_02797.1_g00002.1, Rsa1.0_01937.1_g00007.1, Rsa1.0_01827.1_g00005.1, Rsa1.0_00064.1_g00026.1, Rsa1.0_00139.1_g00021.1, Rsa1.0_02319.1_g00005.1, Rsa1.0_01615.1_g00002.1, Rsa1.0_02508.1_g00001.1, Rsa1.0_00234.1_g00016.1, Rsa1.0_00977.1_g00013.1, Rsa1.0_02788.1_g00001.1, Rsa1.0_00240.1_g00015.1, Rsa1.0_01081.1_g00033.1, Rsa1.0_00040.1_g00067.1, Rsa1.0_01899.1_g00006.1, Rsa1.0_05208.1_g00002.1, Rsa1.0_01668.1_g00002.1, Rsa1.0_00064.1_g00003.1, Rsa1.0_01424.1_g00002.1, Rsa1.0_00248.1_g00017.1, Rsa1.0_04282.1_g00004.1, Rsa1.0_00896.1_g00014.1, Rsa1.0_00014.1_g00006.1, Rsa1.0_05488.1_g00002.1, Rsa1.0_00215.1_g00003.1,
Rsa1.0_00416.1_g00011.1, Rsa1.0_00143.1_g00007.1, Rsa1.0_00270.1_g00003.1, Rsa1.0_00248.1_g00012.1, Rsa1.0_05858.1_g00002.1, Rsa1.0_01905.1_g00007.1, Rsa1.0_00518.1_g00005.1, Rsa1.0_00297.1_g00007.1, Rsa1.0_01352.1_g00012.1, Rsa1.0_03194.1_g00005.1, Rsa1.0_00134.1_g00003.1, Rsa1.0_00890.1_g00011.1, Rsa1.0_05834.1_g00003.1, Rsa1.0_00502.1_g00010.1, Rsa1.0_07021.1_g00003.1, Rsa1.0_01529.1_g00006.1, Rsa1.0_01602.1_g00001.1, Rsa1.0_01696.1_g00005.1, Rsa1.0_00576.1_g00016.1, Rsa1.0_01803.1_g00010.1, Rsa1.0_02210.1_g00001.1, Rsa1.0_00436.1_g00004.1, Rsa1.0_00564.1_g00009.1, Rsa1.0_00248.1_g00011.1, Rsa1.0_00056.1_g00044.1,
Rsa1.0_02045.1_g00002.1, Rsa1.0_00040.1_g00019.1, Rsa1.0_00145.1_g00031.1, Rsa1.0_00202.1_g00015.1, Rsa1.0_00087.1_g00025.1, Rsa1.0_02226.1_g00005.1, Rsa1.0_00678.1_g00012.1, Rsa1.0_01052.1_g00005.1, Rsa1.0_01453.1_g00008.1, Rsa1.0_00215.1_g00008.1, Rsa1.0_00604.1_g00016.1, Rsa1.0_03474.1_g00001.1, Rsa1.0_01553.1_g00001.1, Rsa1.0_00262.1_g00017.1, Rsa1.0_01019.1_g00001.1, Rsa1.0_00554.1_g00003.1, Rsa1.0_00131.1_g00066.1, Rsa1.0_00984.1_g00007.1, Rsa1.0_00131.1_g00016.1, Rsa1.0_00570.1_g00018.1, Rsa1.0_00326.1_g00008.1, Rsa1.0_00936.1_g00006.1, Rsa1.0_00984.1_g00008.1, Rsa1.0_03418.1_g00004.1, Rsa1.0_00381.1_g00018.1,
Rsa1.0_00652.1_g00008.1, Rsa1.0_00062.1_g00025.1, Rsa1.0_00786.1_g00005.1, Rsa1.0_04126.1_g00004.1, Rsa1.0_00161.1_g00009.1, Rsa1.0_02800.1_g00002.1, Rsa1.0_00171.1_g00021.1, Rsa1.0_00092.1_g00080.1, Rsa1.0_00238.1_g00011.1, Rsa1.0_00010.1_g00004.1, Rsa1.0_01182.1_g00006.1, Rsa1.0_00221.1_g00019.1, Rsa1.0_00416.1_g00012.1, Rsa1.0_00078.1_g00021.1, Rsa1.0_00342.1_g00005.1, Rsa1.0_00127.1_g00025.1, Rsa1.0_02552.1_g00004.1, Rsa1.0_02573.1_g00003.1, Rsa1.0_01545.1_g00008.1, Rsa1.0_00583.1_g00016.1, Rsa1.0_00080.1_g00001.1, Rsa1.0_04200.1_g00001.1, Rsa1.0_00039.1_g00046.1, Rsa1.0_00161.1_g00008.1, Rsa1.0_00369.1_g00005.1,
Rsa1.0_00008.1_g00064.1, Rsa1.0_00017.1_g00154.1, Rsa1.0_00636.1_g00010.1, Rsa1.0_03157.1_g00002.1, Rsa1.0_02680.1_g00005.1, Rsa1.0_01964.1_g00006.1, Rsa1.0_05865.1_g00002.1, Rsa1.0_00012.1_g00007.1, Rsa1.0_01529.1_g00003.1, Rsa1.0_04161.1_g00002.1, Rsa1.0_00224.1_g00014.1, Rsa1.0_01609.1_g00009.1, Rsa1.0_02471.1_g00003.1, Rsa1.0_03506.1_g00001.1, Rsa1.0_01264.1_g00004.1, Rsa1.0_00009.1_g00042.1, Rsa1.0_02579.1_g00007.1, Rsa1.0_00483.1_g00010.1, Rsa1.0_02392.1_g00005.1, Rsa1.0_03433.1_g00003.1, Rsa1.0_00741.1_g00016.1, Rsa1.0_02068.1_g00003.1, Rsa1.0_05943.1_g00002.1, Rsa1.0_02478.1_g00001.1, Rsa1.0_00994.1_g00002.1,
Rsa1.0_00092.1_g00036.1, Rsa1.0_01905.1_g00003.1, Rsa1.0_00040.1_g00066.1, Rsa1.0_00661.1_g00018.1, Rsa1.0_02928.1_g00003.1, Rsa1.0_04816.1_g00002.1, Rsa1.0_00021.1_g00008.1, Rsa1.0_00123.1_g00031.1, Rsa1.0_00562.1_g00004.1, Rsa1.0_00036.1_g00035.1, Rsa1.0_00389.1_g00018.1, Rsa1.0_00429.1_g00006.1, Rsa1.0_01553.1_g00012.1, Rsa1.0_00024.1_g00028.1, Rsa1.0_05951.1_g00002.1, Rsa1.0_01217.1_g00004.1, Rsa1.0_00269.1_g00020.1, Rsa1.0_00661.1_g00017.1, Rsa1.0_00035.1_g00005.1, Rsa1.0_01867.1_g00009.1, Rsa1.0_00392.1_g00007.1, Rsa1.0_00380.1_g00022.1, Rsa1.0_00579.1_g00007.1, Rsa1.0_05346.1_g00002.1, Rsa1.0_00064.1_g00002.1,
Rsa1.0_00301.1_g00026.1, Rsa1.0_05586.1_g00001.1, Rsa1.0_00041.1_g00008.1, Rsa1.0_00636.1_g00009.1, Rsa1.0_00055.1_g00043.1, Rsa1.0_00549.1_g00006.1, Rsa1.0_00211.1_g00007.1, Rsa1.0_01076.1_g00009.1, Rsa1.0_00123.1_g00012.1, Rsa1.0_00190.1_g00023.1, Rsa1.0_00116.1_g00050.1, Rsa1.0_00628.1_g00010.1, Rsa1.0_00185.1_g00021.1, Rsa1.0_00056.1_g00045.1, Rsa1.0_00383.1_g00015.1, Rsa1.0_06807.1_g00003.1, Rsa1.0_00092.1_g00065.1, Rsa1.0_01001.1_g00005.1, Rsa1.0_00867.1_g00014.1, Rsa1.0_03406.1_g00003.1, Rsa1.0_02506.1_g00002.1, Rsa1.0_00216.1_g00015.1, Rsa1.0_02928.1_g00002.1, Rsa1.0_02929.1_g00008.1, Rsa1.0_00342.1_g00004.1,
Rsa1.0_00048.1_g00014.1, Rsa1.0_00503.1_g00014.1

Targets with a motif in a conserved element (624):
Rsa1.0_00001.1_g00065.1, Rsa1.0_00002.1_g00033.1, Rsa1.0_00005.1_g00007.1, Rsa1.0_00005.1_g00020.1, Rsa1.0_00005.1_g00032.1, Rsa1.0_00006.1_g00043.1, Rsa1.0_00009.1_g00052.1, Rsa1.0_00011.1_g00041.1, Rsa1.0_00012.1_g00006.1, Rsa1.0_00013.1_g00012.1, Rsa1.0_00014.1_g00009.1, Rsa1.0_00014.1_g00032.1, Rsa1.0_00014.1_g00033.1, Rsa1.0_00015.1_g00049.1, Rsa1.0_00015.1_g00056.1, Rsa1.0_00016.1_g00056.1, Rsa1.0_00016.1_g00067.1, Rsa1.0_00017.1_g00002.1, Rsa1.0_00017.1_g00007.1, Rsa1.0_00017.1_g00008.1, Rsa1.0_00017.1_g00009.1, Rsa1.0_00017.1_g00148.1, Rsa1.0_00018.1_g00013.1, Rsa1.0_00018.1_g00034.1, Rsa1.0_00019.1_g00071.1,
Rsa1.0_00020.1_g00020.1, Rsa1.0_00020.1_g00039.1, Rsa1.0_00021.1_g00014.1, Rsa1.0_00027.1_g00049.1, Rsa1.0_00028.1_g00051.1, Rsa1.0_00029.1_g00003.1, Rsa1.0_00029.1_g00036.1, Rsa1.0_00029.1_g00037.1, Rsa1.0_00030.1_g00019.1, Rsa1.0_00032.1_g00021.1, Rsa1.0_00036.1_g00015.1, Rsa1.0_00037.1_g00001.1, Rsa1.0_00037.1_g00028.1, Rsa1.0_00038.1_g00027.1, Rsa1.0_00040.1_g00003.1, Rsa1.0_00044.1_g00023.1, Rsa1.0_00048.1_g00024.1, Rsa1.0_00050.1_g00024.1, Rsa1.0_00052.1_g00015.1, Rsa1.0_00055.1_g00060.1, Rsa1.0_00058.1_g00002.1, Rsa1.0_00058.1_g00025.1, Rsa1.0_00060.1_g00015.1, Rsa1.0_00065.1_g00017.1, Rsa1.0_00065.1_g00043.1,
Rsa1.0_00066.1_g00014.1, Rsa1.0_00066.1_g00029.1, Rsa1.0_00067.1_g00003.1, Rsa1.0_00067.1_g00007.1, Rsa1.0_00067.1_g00020.1, Rsa1.0_00067.1_g00026.1, Rsa1.0_00067.1_g00065.1, Rsa1.0_00069.1_g00003.1, Rsa1.0_00073.1_g00011.1, Rsa1.0_00077.1_g00010.1, Rsa1.0_00077.1_g00014.1, Rsa1.0_00077.1_g00015.1, Rsa1.0_00078.1_g00015.1, Rsa1.0_00079.1_g00038.1, Rsa1.0_00081.1_g00027.1, Rsa1.0_00081.1_g00028.1, Rsa1.0_00082.1_g00004.1, Rsa1.0_00083.1_g00033.1, Rsa1.0_00087.1_g00004.1, Rsa1.0_00087.1_g00060.1, Rsa1.0_00087.1_g00077.1, Rsa1.0_00087.1_g00079.1, Rsa1.0_00088.1_g00013.1, Rsa1.0_00089.1_g00046.1, Rsa1.0_00089.1_g00058.1,
Rsa1.0_00092.1_g00084.1, Rsa1.0_00093.1_g00025.1, Rsa1.0_00097.1_g00004.1, Rsa1.0_00100.1_g00007.1, Rsa1.0_00100.1_g00027.1, Rsa1.0_00101.1_g00043.1, Rsa1.0_00104.1_g00004.1, Rsa1.0_00108.1_g00081.1, Rsa1.0_00111.1_g00017.1, Rsa1.0_00111.1_g00024.1, Rsa1.0_00111.1_g00031.1, Rsa1.0_00111.1_g00055.1, Rsa1.0_00112.1_g00010.1, Rsa1.0_00113.1_g00010.1, Rsa1.0_00114.1_g00016.1, Rsa1.0_00118.1_g00020.1, Rsa1.0_00119.1_g00003.1, Rsa1.0_00122.1_g00003.1, Rsa1.0_00122.1_g00022.1, Rsa1.0_00124.1_g00036.1, Rsa1.0_00128.1_g00051.1, Rsa1.0_00129.1_g00020.1, Rsa1.0_00131.1_g00053.1, Rsa1.0_00131.1_g00071.1, Rsa1.0_00131.1_g00072.1,
Rsa1.0_00135.1_g00031.1, Rsa1.0_00138.1_g00006.1, Rsa1.0_00139.1_g00009.1, Rsa1.0_00141.1_g00014.1, Rsa1.0_00141.1_g00026.1, Rsa1.0_00146.1_g00027.1, Rsa1.0_00150.1_g00011.1, Rsa1.0_00152.1_g00034.1, Rsa1.0_00152.1_g00037.1, Rsa1.0_00159.1_g00011.1, Rsa1.0_00160.1_g00011.1, Rsa1.0_00168.1_g00012.1, Rsa1.0_00171.1_g00017.1, Rsa1.0_00171.1_g00020.1, Rsa1.0_00172.1_g00001.1, Rsa1.0_00173.1_g00020.1, Rsa1.0_00178.1_g00021.1, Rsa1.0_00178.1_g00022.1, Rsa1.0_00178.1_g00024.1, Rsa1.0_00179.1_g00014.1, Rsa1.0_00179.1_g00016.1, Rsa1.0_00180.1_g00012.1, Rsa1.0_00182.1_g00020.1, Rsa1.0_00182.1_g00021.1, Rsa1.0_00185.1_g00005.1,
Rsa1.0_00188.1_g00014.1, Rsa1.0_00190.1_g00009.1, Rsa1.0_00193.1_g00029.1, Rsa1.0_00195.1_g00026.1, Rsa1.0_00197.1_g00007.1, Rsa1.0_00205.1_g00033.1, Rsa1.0_00206.1_g00001.1, Rsa1.0_00211.1_g00034.1, Rsa1.0_00213.1_g00003.1, Rsa1.0_00215.1_g00009.1, Rsa1.0_00215.1_g00022.1, Rsa1.0_00222.1_g00001.1, Rsa1.0_00224.1_g00030.1, Rsa1.0_00230.1_g00016.1, Rsa1.0_00230.1_g00017.1, Rsa1.0_00236.1_g00014.1, Rsa1.0_00240.1_g00005.1, Rsa1.0_00240.1_g00022.1, Rsa1.0_00251.1_g00047.1, Rsa1.0_00252.1_g00022.1, Rsa1.0_00253.1_g00004.1, Rsa1.0_00253.1_g00005.1, Rsa1.0_00253.1_g00031.1, Rsa1.0_00254.1_g00007.1, Rsa1.0_00263.1_g00005.1,
Rsa1.0_00265.1_g00020.1, Rsa1.0_00265.1_g00021.1, Rsa1.0_00269.1_g00021.1, Rsa1.0_00269.1_g00031.1, Rsa1.0_00269.1_g00044.1, Rsa1.0_00269.1_g00045.1, Rsa1.0_00273.1_g00009.1, Rsa1.0_00273.1_g00020.1, Rsa1.0_00273.1_g00021.1, Rsa1.0_00273.1_g00039.1, Rsa1.0_00273.1_g00045.1, Rsa1.0_00278.1_g00021.1, Rsa1.0_00282.1_g00018.1, Rsa1.0_00286.1_g00003.1, Rsa1.0_00289.1_g00002.1, Rsa1.0_00289.1_g00003.1, Rsa1.0_00293.1_g00040.1, Rsa1.0_00294.1_g00016.1, Rsa1.0_00294.1_g00017.1, Rsa1.0_00297.1_g00006.1, Rsa1.0_00301.1_g00017.1, Rsa1.0_00302.1_g00018.1, Rsa1.0_00303.1_g00001.1, Rsa1.0_00303.1_g00003.1, Rsa1.0_00305.1_g00013.1,
Rsa1.0_00307.1_g00005.1, Rsa1.0_00313.1_g00003.1, Rsa1.0_00313.1_g00004.1, Rsa1.0_00318.1_g00001.1, Rsa1.0_00321.1_g00003.1, Rsa1.0_00322.1_g00005.1, Rsa1.0_00323.1_g00023.1, Rsa1.0_00323.1_g00041.1, Rsa1.0_00339.1_g00029.1, Rsa1.0_00341.1_g00024.1, Rsa1.0_00343.1_g00012.1, Rsa1.0_00343.1_g00013.1, Rsa1.0_00344.1_g00006.1, Rsa1.0_00346.1_g00010.1, Rsa1.0_00347.1_g00005.1, Rsa1.0_00347.1_g00006.1, Rsa1.0_00347.1_g00014.1, Rsa1.0_00348.1_g00001.1, Rsa1.0_00349.1_g00015.1, Rsa1.0_00353.1_g00001.1, Rsa1.0_00354.1_g00005.1, Rsa1.0_00354.1_g00011.1, Rsa1.0_00360.1_g00004.1, Rsa1.0_00362.1_g00031.1, Rsa1.0_00363.1_g00004.1,
Rsa1.0_00366.1_g00006.1, Rsa1.0_00370.1_g00007.1, Rsa1.0_00371.1_g00005.1, Rsa1.0_00371.1_g00006.1, Rsa1.0_00383.1_g00002.1, Rsa1.0_00384.1_g00006.1, Rsa1.0_00386.1_g00003.1, Rsa1.0_00386.1_g00014.1, Rsa1.0_00387.1_g00045.1, Rsa1.0_00387.1_g00046.1, Rsa1.0_00396.1_g00004.1, Rsa1.0_00398.1_g00012.1, Rsa1.0_00399.1_g00013.1, Rsa1.0_00401.1_g00023.1, Rsa1.0_00402.1_g00012.1, Rsa1.0_00406.1_g00012.1, Rsa1.0_00406.1_g00013.1, Rsa1.0_00411.1_g00010.1, Rsa1.0_00414.1_g00022.1, Rsa1.0_00422.1_g00020.1, Rsa1.0_00427.1_g00020.1, Rsa1.0_00436.1_g00001.1, Rsa1.0_00438.1_g00001.1, Rsa1.0_00439.1_g00016.1, Rsa1.0_00442.1_g00017.1,
Rsa1.0_00445.1_g00009.1, Rsa1.0_00451.1_g00021.1, Rsa1.0_00467.1_g00009.1, Rsa1.0_00472.1_g00015.1, Rsa1.0_00472.1_g00016.1, Rsa1.0_00478.1_g00007.1, Rsa1.0_00480.1_g00022.1, Rsa1.0_00484.1_g00011.1, Rsa1.0_00489.1_g00010.1, Rsa1.0_00490.1_g00002.1, Rsa1.0_00491.1_g00002.1, Rsa1.0_00491.1_g00014.1, Rsa1.0_00500.1_g00018.1, Rsa1.0_00502.1_g00012.1, Rsa1.0_00502.1_g00013.1, Rsa1.0_00503.1_g00016.1, Rsa1.0_00506.1_g00003.1, Rsa1.0_00509.1_g00013.1, Rsa1.0_00517.1_g00007.1, Rsa1.0_00529.1_g00001.1, Rsa1.0_00531.1_g00014.1, Rsa1.0_00532.1_g00001.1, Rsa1.0_00540.1_g00008.1, Rsa1.0_00543.1_g00013.1, Rsa1.0_00543.1_g00014.1,
Rsa1.0_00545.1_g00014.1, Rsa1.0_00556.1_g00008.1, Rsa1.0_00556.1_g00014.1, Rsa1.0_00556.1_g00016.1, Rsa1.0_00556.1_g00040.1, Rsa1.0_00563.1_g00014.1, Rsa1.0_00566.1_g00002.1, Rsa1.0_00566.1_g00003.1, Rsa1.0_00572.1_g00011.1, Rsa1.0_00573.1_g00005.1, Rsa1.0_00589.1_g00031.1, Rsa1.0_00596.1_g00005.1, Rsa1.0_00596.1_g00010.1, Rsa1.0_00600.1_g00005.1, Rsa1.0_00604.1_g00003.1, Rsa1.0_00621.1_g00002.1, Rsa1.0_00628.1_g00013.1, Rsa1.0_00642.1_g00006.1, Rsa1.0_00642.1_g00017.1, Rsa1.0_00642.1_g00018.1, Rsa1.0_00654.1_g00007.1, Rsa1.0_00654.1_g00013.1, Rsa1.0_00656.1_g00012.1, Rsa1.0_00657.1_g00006.1, Rsa1.0_00674.1_g00010.1,
Rsa1.0_00694.1_g00012.1, Rsa1.0_00694.1_g00016.1, Rsa1.0_00697.1_g00003.1, Rsa1.0_00697.1_g00015.1, Rsa1.0_00706.1_g00033.1, Rsa1.0_00709.1_g00011.1, Rsa1.0_00710.1_g00011.1, Rsa1.0_00711.1_g00002.1, Rsa1.0_00714.1_g00005.1, Rsa1.0_00727.1_g00005.1, Rsa1.0_00727.1_g00006.1, Rsa1.0_00728.1_g00008.1, Rsa1.0_00730.1_g00003.1, Rsa1.0_00730.1_g00004.1, Rsa1.0_00734.1_g00011.1, Rsa1.0_00748.1_g00011.1, Rsa1.0_00755.1_g00004.1, Rsa1.0_00757.1_g00008.1, Rsa1.0_00769.1_g00007.1, Rsa1.0_00773.1_g00003.1, Rsa1.0_00773.1_g00004.1, Rsa1.0_00777.1_g00010.1, Rsa1.0_00782.1_g00001.1, Rsa1.0_00793.1_g00002.1, Rsa1.0_00801.1_g00003.1,
Rsa1.0_00803.1_g00009.1, Rsa1.0_00804.1_g00008.1, Rsa1.0_00807.1_g00012.1, Rsa1.0_00810.1_g00007.1, Rsa1.0_00816.1_g00016.1, Rsa1.0_00817.1_g00008.1, Rsa1.0_00822.1_g00001.1, Rsa1.0_00825.1_g00004.1, Rsa1.0_00825.1_g00005.1, Rsa1.0_00825.1_g00020.1, Rsa1.0_00828.1_g00008.1, Rsa1.0_00828.1_g00009.1, Rsa1.0_00829.1_g00007.1, Rsa1.0_00833.1_g00001.1, Rsa1.0_00833.1_g00009.1, Rsa1.0_00842.1_g00010.1, Rsa1.0_00844.1_g00006.1, Rsa1.0_00854.1_g00003.1, Rsa1.0_00860.1_g00005.1, Rsa1.0_00876.1_g00013.1, Rsa1.0_00878.1_g00020.1, Rsa1.0_00886.1_g00015.1, Rsa1.0_00893.1_g00007.1, Rsa1.0_00897.1_g00011.1, Rsa1.0_00905.1_g00012.1,
Rsa1.0_00908.1_g00001.1, Rsa1.0_00920.1_g00012.1, Rsa1.0_00923.1_g00020.1, Rsa1.0_00934.1_g00009.1, Rsa1.0_00936.1_g00009.1, Rsa1.0_00938.1_g00010.1, Rsa1.0_00944.1_g00008.1, Rsa1.0_00955.1_g00004.1, Rsa1.0_00973.1_g00008.1, Rsa1.0_00974.1_g00007.1, Rsa1.0_00974.1_g00010.1, Rsa1.0_00978.1_g00012.1, Rsa1.0_00990.1_g00004.1, Rsa1.0_01007.1_g00004.1, Rsa1.0_01011.1_g00003.1, Rsa1.0_01022.1_g00007.1, Rsa1.0_01023.1_g00004.1, Rsa1.0_01026.1_g00005.1, Rsa1.0_01026.1_g00006.1, Rsa1.0_01027.1_g00009.1, Rsa1.0_01046.1_g00004.1, Rsa1.0_01048.1_g00008.1, Rsa1.0_01061.1_g00004.1, Rsa1.0_01061.1_g00005.1, Rsa1.0_01077.1_g00003.1,
Rsa1.0_01077.1_g00008.1, Rsa1.0_01080.1_g00003.1, Rsa1.0_01081.1_g00027.1, Rsa1.0_01104.1_g00015.1, Rsa1.0_01113.1_g00003.1, Rsa1.0_01144.1_g00005.1, Rsa1.0_01160.1_g00005.1, Rsa1.0_01164.1_g00010.1, Rsa1.0_01170.1_g00015.1, Rsa1.0_01179.1_g00002.1, Rsa1.0_01182.1_g00013.1, Rsa1.0_01182.1_g00014.1, Rsa1.0_01183.1_g00008.1, Rsa1.0_01185.1_g00003.1, Rsa1.0_01185.1_g00004.1, Rsa1.0_01191.1_g00003.1, Rsa1.0_01196.1_g00006.1, Rsa1.0_01196.1_g00007.1, Rsa1.0_01218.1_g00002.1, Rsa1.0_01222.1_g00010.1, Rsa1.0_01248.1_g00009.1, Rsa1.0_01249.1_g00013.1, Rsa1.0_01273.1_g00003.1, Rsa1.0_01285.1_g00006.1, Rsa1.0_01288.1_g00006.1,
Rsa1.0_01308.1_g00001.1, Rsa1.0_01327.1_g00011.1, Rsa1.0_01327.1_g00012.1, Rsa1.0_01328.1_g00007.1, Rsa1.0_01329.1_g00001.1, Rsa1.0_01335.1_g00002.1, Rsa1.0_01337.1_g00008.1, Rsa1.0_01358.1_g00006.1, Rsa1.0_01369.1_g00002.1, Rsa1.0_01376.1_g00009.1, Rsa1.0_01377.1_g00005.1, Rsa1.0_01386.1_g00002.1, Rsa1.0_01388.1_g00002.1, Rsa1.0_01400.1_g00007.1, Rsa1.0_01401.1_g00007.1, Rsa1.0_01417.1_g00005.1, Rsa1.0_01418.1_g00003.1, Rsa1.0_01419.1_g00007.1, Rsa1.0_01448.1_g00006.1, Rsa1.0_01448.1_g00011.1, Rsa1.0_01453.1_g00007.1, Rsa1.0_01457.1_g00003.1, Rsa1.0_01459.1_g00005.1, Rsa1.0_01471.1_g00004.1, Rsa1.0_01472.1_g00008.1,
Rsa1.0_01476.1_g00012.1, Rsa1.0_01478.1_g00001.1, Rsa1.0_01478.1_g00002.1, Rsa1.0_01489.1_g00004.1, Rsa1.0_01541.1_g00009.1, Rsa1.0_01545.1_g00003.1, Rsa1.0_01578.1_g00007.1, Rsa1.0_01578.1_g00008.1, Rsa1.0_01583.1_g00003.1, Rsa1.0_01585.1_g00001.1, Rsa1.0_01589.1_g00002.1, Rsa1.0_01610.1_g00002.1, Rsa1.0_01620.1_g00001.1, Rsa1.0_01651.1_g00001.1, Rsa1.0_01696.1_g00008.1, Rsa1.0_01696.1_g00009.1, Rsa1.0_01700.1_g00003.1, Rsa1.0_01735.1_g00002.1, Rsa1.0_01749.1_g00001.1, Rsa1.0_01750.1_g00006.1, Rsa1.0_01766.1_g00003.1, Rsa1.0_01768.1_g00006.1, Rsa1.0_01789.1_g00001.1, Rsa1.0_01789.1_g00002.1, Rsa1.0_01819.1_g00005.1,
Rsa1.0_01819.1_g00006.1, Rsa1.0_01827.1_g00006.1, Rsa1.0_01829.1_g00005.1, Rsa1.0_01845.1_g00007.1, Rsa1.0_01865.1_g00004.1, Rsa1.0_01866.1_g00006.1, Rsa1.0_01873.1_g00001.1, Rsa1.0_01881.1_g00005.1, Rsa1.0_01883.1_g00002.1, Rsa1.0_01883.1_g00003.1, Rsa1.0_01894.1_g00003.1, Rsa1.0_01905.1_g00005.1, Rsa1.0_01919.1_g00002.1, Rsa1.0_01938.1_g00008.1, Rsa1.0_01938.1_g00009.1, Rsa1.0_01951.1_g00005.1, Rsa1.0_01951.1_g00006.1, Rsa1.0_01960.1_g00006.1, Rsa1.0_01960.1_g00007.1, Rsa1.0_01965.1_g00006.1, Rsa1.0_01975.1_g00011.1, Rsa1.0_01983.1_g00008.1, Rsa1.0_01984.1_g00006.1, Rsa1.0_01996.1_g00003.1, Rsa1.0_02006.1_g00007.1,
Rsa1.0_02008.1_g00006.1, Rsa1.0_02021.1_g00003.1, Rsa1.0_02022.1_g00005.1, Rsa1.0_02035.1_g00005.1, Rsa1.0_02051.1_g00002.1, Rsa1.0_02064.1_g00011.1, Rsa1.0_02070.1_g00006.1, Rsa1.0_02070.1_g00008.1, Rsa1.0_02074.1_g00005.1, Rsa1.0_02074.1_g00006.1, Rsa1.0_02128.1_g00007.1, Rsa1.0_02150.1_g00004.1, Rsa1.0_02161.1_g00009.1, Rsa1.0_02165.1_g00002.1, Rsa1.0_02165.1_g00010.1, Rsa1.0_02166.1_g00003.1, Rsa1.0_02174.1_g00005.1, Rsa1.0_02194.1_g00003.1, Rsa1.0_02200.1_g00004.1, Rsa1.0_02201.1_g00006.1, Rsa1.0_02202.1_g00003.1, Rsa1.0_02204.1_g00005.1, Rsa1.0_02213.1_g00005.1, Rsa1.0_02221.1_g00008.1, Rsa1.0_02226.1_g00006.1,
Rsa1.0_02235.1_g00007.1, Rsa1.0_02253.1_g00008.1, Rsa1.0_02268.1_g00002.1, Rsa1.0_02303.1_g00005.1, Rsa1.0_02316.1_g00005.1, Rsa1.0_02319.1_g00006.1, Rsa1.0_02329.1_g00003.1, Rsa1.0_02373.1_g00004.1, Rsa1.0_02373.1_g00005.1, Rsa1.0_02401.1_g00003.1, Rsa1.0_02413.1_g00004.1, Rsa1.0_02429.1_g00005.1, Rsa1.0_02557.1_g00001.1, Rsa1.0_02558.1_g00002.1, Rsa1.0_02605.1_g00008.1, Rsa1.0_02625.1_g00012.1, Rsa1.0_02645.1_g00003.1, Rsa1.0_02648.1_g00004.1, Rsa1.0_02658.1_g00001.1, Rsa1.0_02668.1_g00003.1, Rsa1.0_02673.1_g00007.1, Rsa1.0_02680.1_g00002.1, Rsa1.0_02688.1_g00002.1, Rsa1.0_02698.1_g00007.1, Rsa1.0_02707.1_g00003.1,
Rsa1.0_02720.1_g00006.1, Rsa1.0_02723.1_g00004.1, Rsa1.0_02733.1_g00001.1, Rsa1.0_02803.1_g00007.1, Rsa1.0_02852.1_g00001.1, Rsa1.0_02854.1_g00003.1, Rsa1.0_02854.1_g00004.1, Rsa1.0_02881.1_g00001.1, Rsa1.0_02888.1_g00001.1, Rsa1.0_02888.1_g00002.1, Rsa1.0_02943.1_g00003.1, Rsa1.0_02949.1_g00001.1, Rsa1.0_02955.1_g00003.1, Rsa1.0_02991.1_g00008.1, Rsa1.0_02991.1_g00009.1, Rsa1.0_02996.1_g00004.1, Rsa1.0_03008.1_g00003.1, Rsa1.0_03008.1_g00004.1, Rsa1.0_03019.1_g00002.1, Rsa1.0_03024.1_g00003.1, Rsa1.0_03100.1_g00001.1, Rsa1.0_03168.1_g00005.1, Rsa1.0_03188.1_g00002.1, Rsa1.0_03205.1_g00002.1, Rsa1.0_03249.1_g00008.1,
Rsa1.0_03253.1_g00003.1, Rsa1.0_03258.1_g00003.1, Rsa1.0_03264.1_g00008.1, Rsa1.0_03269.1_g00002.1, Rsa1.0_03275.1_g00004.1, Rsa1.0_03335.1_g00001.1, Rsa1.0_03342.1_g00004.1, Rsa1.0_03342.1_g00005.1, Rsa1.0_03352.1_g00006.1, Rsa1.0_03355.1_g00003.1, Rsa1.0_03366.1_g00002.1, Rsa1.0_03374.1_g00002.1, Rsa1.0_03375.1_g00002.1, Rsa1.0_03376.1_g00001.1, Rsa1.0_03381.1_g00002.1, Rsa1.0_03381.1_g00004.1, Rsa1.0_03387.1_g00004.1, Rsa1.0_03393.1_g00001.1, Rsa1.0_03521.1_g00004.1, Rsa1.0_03541.1_g00004.1, Rsa1.0_03541.1_g00005.1, Rsa1.0_03554.1_g00002.1, Rsa1.0_03565.1_g00001.1, Rsa1.0_03566.1_g00002.1, Rsa1.0_03598.1_g00003.1,
Rsa1.0_03631.1_g00006.1, Rsa1.0_03631.1_g00008.1, Rsa1.0_03666.1_g00002.1, Rsa1.0_03706.1_g00002.1, Rsa1.0_03738.1_g00003.1, Rsa1.0_03820.1_g00002.1, Rsa1.0_03820.1_g00003.1, Rsa1.0_03835.1_g00002.1, Rsa1.0_03839.1_g00001.1, Rsa1.0_03885.1_g00003.1, Rsa1.0_03898.1_g00004.1, Rsa1.0_03900.1_g00001.1, Rsa1.0_03900.1_g00002.1, Rsa1.0_03935.1_g00002.1, Rsa1.0_03955.1_g00003.1, Rsa1.0_03955.1_g00004.1, Rsa1.0_03976.1_g00002.1, Rsa1.0_03977.1_g00001.1, Rsa1.0_04010.1_g00001.1, Rsa1.0_04021.1_g00003.1, Rsa1.0_04040.1_g00003.1, Rsa1.0_04063.1_g00002.1, Rsa1.0_04081.1_g00003.1, Rsa1.0_04098.1_g00003.1, Rsa1.0_04101.1_g00001.1,
Rsa1.0_04121.1_g00004.1, Rsa1.0_04161.1_g00005.1, Rsa1.0_04288.1_g00003.1, Rsa1.0_04288.1_g00005.1, Rsa1.0_04380.1_g00002.1, Rsa1.0_04413.1_g00003.1, Rsa1.0_04479.1_g00003.1, Rsa1.0_04479.1_g00004.1, Rsa1.0_04511.1_g00003.1, Rsa1.0_04533.1_g00001.1, Rsa1.0_04576.1_g00001.1, Rsa1.0_04576.1_g00002.1, Rsa1.0_04671.1_g00002.1, Rsa1.0_04697.1_g00003.1, Rsa1.0_04773.1_g00001.1, Rsa1.0_04776.1_g00004.1, Rsa1.0_04854.1_g00002.1, Rsa1.0_04855.1_g00001.1, Rsa1.0_04955.1_g00002.1, Rsa1.0_05052.1_g00001.1, Rsa1.0_05075.1_g00001.1, Rsa1.0_05267.1_g00003.1, Rsa1.0_05321.1_g00002.1, Rsa1.0_05342.1_g00001.1, Rsa1.0_05399.1_g00001.1,
Rsa1.0_05428.1_g00001.1, Rsa1.0_05545.1_g00002.1, Rsa1.0_05594.1_g00002.1, Rsa1.0_05603.1_g00003.1, Rsa1.0_05729.1_g00001.1, Rsa1.0_05812.1_g00004.1, Rsa1.0_05839.1_g00002.1, Rsa1.0_05883.1_g00002.1, Rsa1.0_05984.1_g00003.1, Rsa1.0_05984.1_g00004.1, Rsa1.0_06047.1_g00003.1, Rsa1.0_06049.1_g00003.1, Rsa1.0_06102.1_g00001.1, Rsa1.0_06123.1_g00002.1, Rsa1.0_06262.1_g00001.1, Rsa1.0_06333.1_g00001.1, Rsa1.0_06356.1_g00003.1, Rsa1.0_06390.1_g00002.1, Rsa1.0_06602.1_g00002.1, Rsa1.0_06702.1_g00001.1, Rsa1.0_06772.1_g00003.1, Rsa1.0_06793.1_g00003.1, Rsa1.0_06996.1_g00002.1, Rsa1.0_07033.1_g00002.1
